MapMan bin: Protein modification > acetylation
Species: Vaccinium macrocarpon
Database: MapMan bin assignment (PLAZA 5.0)
Identifier: 18.2
Parent bin: Protein modification
Child terms with annotated genes: Protein modification > acetylation > NatA N-terminal acetylase complex (2); Protein modification > acetylation > NatB N-terminal acetylase complex (2); Protein modification > acetylation > NatC N-terminal acetylase complex (3); Protein modification > acetylation > N-terminal acetylase (NatD) (1); Protein modification > acetylation > N-terminal acetylase (NatE) (2); Protein modification > acetylation > N-terminal acetylase (NAA70) (2); Protein modification > acetylation > N-terminal acetylase (NAA60) (1)

Protein modification > acetylation > NatA N-terminal acetylase complex (2):
vmacro17359, vmacro18935

Protein modification > acetylation > NatB N-terminal acetylase complex (2):
vmacro02918, vmacro14916

Protein modification > acetylation > NatC N-terminal acetylase complex (3):
- vmacro01209
- vmacro06156
- vmacro06157

Protein modification > acetylation > N-terminal acetylase (NatD) (1):
vmacro18668

Protein modification > acetylation > N-terminal acetylase (NatE) (2):
vmacro05203, vmacro05207

Protein modification > acetylation > N-terminal acetylase (NAA70) (2):
- vmacro04869
- vmacro07070

Protein modification > acetylation > N-terminal acetylase (NAA60) (1):
- vmacro06525
